UMP biosynthesis via de novo pathway in Oidiodendron maius Zn

Class: Pyrimidine metabolism. Proteins placed by automatic annotation (unreviewed entries).

Sub-pathway: (S)-dihydroorotate from bicarbonate
Step 2 of 3: aspartate carbamoyltransferase (EC 2.1.3.2); carbamoyl-phosphate synthase (glutamine-hydrolyzing) (EC 6.3.5.5); carbamoyl-phosphate synthase (ammonia) (EC 6.3.4.16); glutaminase (EC 3.5.1.2). Genes: OIDMADRAFT_164286 (A0A0C3GVN2)
  carbamoyl phosphate + L-aspartate = N-carbamoyl-L-aspartate + phosphate + H(+) [RHEA:20013]
  hydrogencarbonate + L-glutamine + 2 ATP + H2O = carbamoyl phosphate + L-glutamate + 2 ADP + phosphate + 2 H(+) [RHEA:18633]
  hydrogencarbonate + NH4(+) + 2 ATP = carbamoyl phosphate + 2 ADP + phosphate + 2 H(+) [RHEA:18029]
  L-glutamine + H2O = L-glutamate + NH4(+) [RHEA:15889]

Sub-pathway: orotate from (S)-dihydroorotate (quinone route)
Step 1 of 1: dihydroorotate dehydrogenase (quinone) (EC 1.3.5.2). Genes: OIDMADRAFT_156190 (A0A0C3DX93)
  (S)-dihydroorotate + a quinone = orotate + a quinol [RHEA:30187]

Sub-pathway: UMP from orotate
Step 1 of 2: orotate phosphoribosyltransferase (EC 2.4.2.10). Genes: OIDMADRAFT_152631 (A0A0C3I1S1)
  orotidine 5'-phosphate + diphosphate = orotate + 5-phospho-alpha-D-ribose 1-diphosphate [RHEA:10380]

Not placed at a step:
Other members. Genes: OIDMADRAFT_106074 (A0A0C3GIC6), OIDMADRAFT_117197 (A0A0C3H7W4)
